Glycine, serine and threonine metabolism in Desulfovibrio alkalitolerans DSM 16529
Subsystem of EMBL GEMs Desulfovibrio alkalitolerans DSM 16529, a genome-scale metabolic model of Desulfovibrio alkalitolerans DSM 16529. It holds 3 reactions and 3 genes.
The model file names no subsystems; reactions are grouped by the subsystem or pathway that their identifiers have in BiGG, VMH, KEGG or MetaCyc, so a group may be only a fragment of its pathway.

- Betaine aldehyde + H2O + NAD+ => Glycine betaine + 2 H+ + NADH in the cytosol. Betaine-aldehyde dehydrogenase (EC 1.2.1.8), encoded by WP_020886798.1.
- Glycine + H+ + Lipoylprotein => CO2 + S Aminomethyldihydrolipoylprotein in the cytosol. Glycine-cleavage complex (EC 1.4.4.2), no gene assigned.
- NAD+ + Dihydrolipoyl carrier protein LarG => H+ + NADH + Lipoyl carrier protein LarG in the cytosol. Dihydrolipoamide dehydrogenase, encoded by WP_020886241.1 and WP_020886244.1.

Genes: WP_020886798.1, WP_020886241.1, WP_020886244.1